Pathway: Lipid and atherosclerosis - Cavia porcellus (domestic guinea pig)
KEGG pathway cpoc05417
Organism: Cavia porcellus (domestic guinea pig) (Eukaryotes > Animals > Mammals > Rodents)
The steps and any description are KEGG's general ones. This genome's genes are matched to them by orthology.
Class: Human Diseases > Cardiovascular disease

Atherosclerosis is a chronic inflammatory disease marked by a narrowing of the arteries from lipid-rich plaques present within the walls of arterial blood vessels. It represents the root cause of the majority of cardiovascular diseases (CVDs) and their complications, including conditions such as coronary artery disease, myocardial infarction and stroke.  An elevated level of low density lipoprotein (LDL) cholesterol constitutes a major risk factor for genesis of atherosclerosis. LDL can accumulate within the blood vessel wall and undergo modification by oxidation. Oxidized LDL (oxLDL) leads to endothelial dysfunction leading to expression of adhesion molecules and recruitment of monocyte in subendothelial space. The monocytes proliferate, differentiate into macrophages, and take up the lipoproteins, forming cholesterol-engorged "foam cells." With the time, the foam cells die, leaving a 'necrotic core' of crystalline cholesterol and cell debris. Smooth muscle cells proliferate and migrate into the region, laying down a protective cap over the lesion. Lectin-like oxidized low-density lipoprotein receptor-1 (LOX-1), which mediates the recognition and internalization of oxLDL, is involved in all of these events critical in the pathogenesis of atherosclerosis.

Interactions and regulation (reference wiring, genes placed by orthology):
Key: -> activation, -| inhibition, => induced expression, =| repressed expression, --- binding, -+- dissociation, ..> indirect effect, -/- lost interaction, ... state change.
[Protein]-N(epsilon)-(carboxymethyl)lysine/[Protein]-N(epsilon)-(carboxyethyl)lysine/[Protein]-pyrraline -> Olr1; Ager
Ager -> Hydrogen peroxide/Superoxide (indirect effect)
Ager -> the complex of Rac1 + Nox1/Cybb + 100732048 [CYBA] + Ncf1 + Ncf2 + Ncf4 (indirect effect)
the complex of Rac1 + Nox1/Cybb + 100732048 [CYBA] + Ncf1 + Ncf2 + Ncf4 -> Hydrogen peroxide/Superoxide
Hydrogen peroxide/Superoxide -> Src (indirect effect)
Src -> Rac1; Cdc42; Hras/Kras/Nras
Src -> Jak2 (indirect effect)
Jak2 -> Stat3 (phosphorylation)
Hras/Kras/Nras -> Mapk1/Mapk3; Mapk14/Mapk11/Mapk13
Mapk14/Mapk11/Mapk13 -> Nfkb1/Rela (indirect effect)
Nfkb1/Rela =| Nos3; Bcl2
Nfkb1/Rela -> Sele; Selp; Icam1; Vcam1; Ccl2/106027640 [CCL2]; Cxcl8; Mmp1/Mmp3/Mmp9; Fas; Il1b; Il6; Tnf
Mapk1/Mapk3 -> Nfkb1/Rela (indirect effect)
Cdc42 -> Map2k4/Map2k7; Map2k3/Map2k6
Map2k3/Map2k6 -> Mapk14/Mapk11/Mapk13 (phosphorylation)
Map2k4/Map2k7 -> Mapk9/Mapk10/Mapk8 (phosphorylation)
Mapk9/Mapk10/Mapk8 -> Fos/Jun (phosphorylation)
Fos/Jun => Ccl2/106027640 [CCL2]; Icam1; Cxcl8
Rac1 -> Map2k4/Map2k7; Map2k3/Map2k6
Olr1 -> Rock2
Olr1 --- Arhgef1
Olr1 -> Mapk9/Mapk10/Mapk8; Prkca; the complex of Rac1 + Nox1/Cybb + 100732048 [CYBA] + Ncf1 + Ncf2 + Ncf4 (indirect effect)
Arhgef1 -> Mmp1; Rhoa
Mmp1 -> Rhoa
Rhoa -> Rock2
Rock2 -| Nos3 (phosphorylation)
Prkca -> Pou2f3/Pou2f2/Pou2f1 (indirect effect)
Pou2f3/Pou2f2/Pou2f1 => Olr1; Cd40; Cd40lg
Pou2f3/Pou2f2/Pou2f1 =| Cyp1a1
Mapk9/Mapk10/Mapk8 -| Sod2 (indirect effect)
Pik3cd group (Pik3cd, Pik3cb, Pik3ca, Pik3r1, Pik3r2, Pik3r3) -> Phosphatidylinositol-3,4,5-trisphosphate
Phosphatidylinositol-3,4,5-trisphosphate -> Akt1/Akt2/Akt3
Akt1/Akt2/Akt3 -> Bcl2l1; Bcl2
Akt1/Akt2/Akt3 -> Nos3 (phosphorylation)
Akt1/Akt2/Akt3 -| Bax; Bad (phosphorylation)
Hspd1 group (Hspd1, Hspa8, Hspa6, Hspa2, Hspa4, Hsp90ab1, Hsp90aa1, Hsp90b1, 100717205 [HSPA1_6_8], 100717481 [HSPA1_6_8], 100729464 [HSPA1_6_8], 100725824 [HSP90A]) -> Tlr2
Tlr2 -> the complex of Myd88 + Tirap
Ncf1 -> Hydrogen peroxide/Superoxide (indirect effect)
Lbp --- Cd14
Cd14 -> Tlr4
Tlr4 -> the complex of Myd88 + Tirap; Ticam2
Ticam2 -> Ticam1
Ticam1 -> the complex of Traf3 + Mib1/Mib2
the complex of Traf3 + Mib1/Mib2 -> Tank
Tank -> the complex of Tbk1 + Ikbke
the complex of Tbk1 + Ikbke -> Irf7; Irf3 (phosphorylation)
Irf7 => Ifnb1 group (Ifnb1, 100714884 [IFNA], 100716684 [IFNA], 100717234 [IFNA], 100717707 [IFNA], 100718817 [IFNA], 100720391 [IFNA], 100721849 [IFNA], 100722040 [IFNA], 100722772 [IFNA], 100724988 [IFNA], 100725261 [IFNA], 100726990 [IFNA], 100728098 [IFNA], 100728479 [IFNA], 100729220 [IFNA], 100730474 [IFNA], 100734117 [IFNA], 100734169 [IFNA], 100735600 [IFNA], 100733284 [IFNB], 100734449 [IFNB])
Irf3 => Ifnb1 group
Ly96 --- Tlr4
Myd88 -> the complex of Irak1 + Traf6 + Irak4
Traf6 -> the complex of Map3k7 + Tab1 + Tab2
Map3k7 -> Chuk/Ikbkb/Ikbkg; Map2k3/Map2k6; Map2k4/Map2k7 (phosphorylation)
Chuk/Ikbkb/Ikbkg phosphorylates Nfkbia
Nfkb1/Rela => Sele; Selp; Icam1; Vcam1; Ccl2/106027640 [CCL2]; Cxcl8; Mmp1/Mmp3/Mmp9; Fas; Il1b; Il6; Tnf
Cd36 --- Lyn
Lyn -> Vav1/Vav3/Vav2
Vav1/Vav3/Vav2 -> Rac1
Rac1 -> the complex of Nox1/Cybb + 100732048 [CYBA] + Ncf1 + Ncf2 + Ncf4
the complex of Pparg + Rxra/Rxrb/Rxrg => Cd36; Pparg
Tlr2/Tlr4/Tlr6 -> the complex of Myd88 + Tirap
Tlr2/Tlr4/Tlr6 -> Mapk1/Mapk3 (indirect effect)
Mapk1/Mapk3 -> Rap1a/Rap1b/100713271 [RAP1B] (indirect effect)
Rap1a/Rap1b/100713271 [RAP1B] -> Rac1
Olr1 -> the complex of Nox1/Cybb + 100732048 [CYBA] + Ncf1 + Ncf2 + Ncf4 (indirect effect)
100732048 [CYBA] -> Hydrogen peroxide/Superoxide
Hydrogen peroxide/Superoxide -> Nfkb1/Rela (indirect effect)
Nfkb1/Rela => Ccl5; 100734903 [CCL3]/100735187 [CCL3]; Cxcl2; Il12a/Il12b; Nlrp3; Il18; Olr1
Myd88 -> the complex of Irak1 + Traf6 + Irak4
Calcium cation -> Camk2b group (Camk2b, Camk2d, Camk2g, Camk2a)
Camk2b group -> Hydrogen peroxide (indirect effect)
Traf6 -> the complex of Map3k7 + Tab1 + Tab2
the complex of Map3k7 + Tab1 + Tab2 -> Chuk/Ikbkb/Ikbkg (phosphorylation)
Nfkbia -+- Nfkb1/Rela
Hspa5 -| Atf6; Eif2ak3; Ern1
Ern1 -> Traf2
Traf2 -> Map3k7; Map3k5; Xbp1
Map3k5 -> Mapk9/Mapk10/Mapk8 (phosphorylation)
Map3k7 -> Nfkb1/Rela (indirect effect)
Eif2ak3 -> Eif2s1
Eif2s1 -> Atf4
Atf4 => Ddit3
Ddit3 => Ero1a
Ero1a -> Itpr1 (indirect effect)
Nlrp3 --- 100734858 [PYCARD]
100734858 [PYCARD] --- 100725217 [CASP1]/100730749 [CASP1]
100725217 [CASP1]/100730749 [CASP1] -> 100725217 [CASP1]/100730749 [CASP1]
100725217 [CASP1]/100730749 [CASP1] -> Il1b; Il18
Tnfsf10 -> 101787877 [TNFRSF10A_B]
101787877 [TNFRSF10A_B] -> Casp8 (indirect effect)
Casp8 -> Bid; Casp6; Casp3; Casp7
Vldlr -> Pik3cd group
Phosphatidylinositol-3,4,5-trisphosphate -> Pdpk1; Plcb2 group (Plcb2, Plcb3, Plcb4, Plcb1, Plcg1)
Plcb2 group -> D-myo-Inositol 1,4,5-trisphosphate
Pdpk1 -> Akt1/Akt2/Akt3
Akt1/Akt2/Akt3 -| Gsk3b (phosphorylation)
Gsk3b -| Nfatc1/Nfatc2/Nfatc3 (phosphorylation)
Calcium cation --- Calm3 group (Calm3, Calm2, Calml3, Calml4, Calm1, Calml6, 100728625 [CALM], 100729712 [CALM])
Calm3 group -> Ppp3cb group (Ppp3cb, Ppp3cc, Ppp3ca, Ppp3r1, Ppp3r2)
Ppp3cb group -> Nfatc1/Nfatc2/Nfatc3 (dephosphorylation)
Tnf -> Tnfrsf1a
Tnfrsf1a -> Casp8 (indirect effect)
Faslg -> Fas
Fas -> Casp8 (indirect effect)
Olr1 -| Bcl2 (indirect effect)
Olr1 => Bax (indirect effect)
Bcl2 -| Bax
100724240 [CYC]/100731649 [CYC]/100733235 [CYC] -> Casp9
100724240 [CYC]/100731649 [CYC]/100733235 [CYC] --- Apaf1
Casp9 -> Casp6; Casp3; Casp7

Genes:
Ccl2 (100135494): C-C motif chemokine 2 precursor [K14624]
Ccl5 (100135495): C-C motif chemokine 5 precursor [K12499]
Cxcl2 (100135510): growth-regulated alpha protein precursor [K05505]
Cyp1a1 (100135512): cytochrome P450 1A1 [K07408; EC 1.14.14.1]
Il12b (100135554): interleukin-12 subunit beta precursor [K05425]
Il1b (100135556): interleukin-1 beta [K04519]
Nos3 (100135577): nitric oxide synthase, endothelial [K13242; EC 1.14.13.39]
Nras (100135584): GTPase NRas [K07828]
Sod2 (100135623): superoxide dismutase [Mn], mitochondrial [K04564; EC 1.15.1.1]
Tnf (100135630): tumor necrosis factor [K03156]
Calm3 (100169692): calmodulin [K02183]
Tp53 (100379269): cellular tumor antigen p53 [K04451]
Il12a (100379543): interleukin-12 subunit alpha precursor [K05406]
Cxcl8 (100379599): interleukin-8 precursor [K10030]
Itpr1 (100713023): inositol 1,4,5-trisphosphate receptor type 1 isoform X1 [K04958]
Vav1 (100713221): LOW QUALITY PROTEIN: proto-oncogene vav [K05730]
Arhgef1 (100713259): rho guanine nucleotide exchange factor 1 [K12330]
100713271: Ras-related protein Rap-1B [K07836]
Casp8 (100713334): caspase-8 [K04398; EC 3.4.22.61]
Casp6 (100713360): caspase-6 [K04396; EC 3.4.22.59]
Hspa2 (100713571): LOW QUALITY PROTEIN: heat shock-related 70 kDa protein 2 [K26598]
Fos (100713572): proto-oncogene c-Fos [K04379]
Rap1a (100713608): ras-related protein Rap-1A [K04353]
Prkca (100713627): protein kinase C alpha type [K02677; EC 2.7.11.13]
Rock2 (100713798): rho-associated protein kinase 2 isoform X1 [K17388; EC 2.7.11.39]
Hspa8 (100713849): heat shock cognate 71 kDa protein [K03283]
Tnfrsf1a (100713890): tumor necrosis factor receptor superfamily member 1A isoform X3 [K03158]
Faslg (100714139): tumor necrosis factor ligand superfamily member 6 isoform X1 [K04389]
Plcb2 (100714143): 1-phosphatidylinositol 4,5-bisphosphate phosphodiesterase beta-2 isoform X4 [K05858; EC 3.1.4.11]
Mapk9 (100714249): mitogen-activated protein kinase 9 isoform X2 [K04440; EC 2.7.11.24]
Gsk3b (100714392): glycogen synthase kinase-3 beta isoform X2 [K03083; EC 2.7.11.26]
Lyn (100714653): tyrosine-protein kinase Lyn isoform X1 [K05854; EC 2.7.10.2]
Vav3 (100714719): guanine nucleotide exchange factor VAV3 isoform X2 [K05730]
Akt1 (100714724): RAC-alpha serine/threonine-protein kinase [K04456; EC 2.7.11.1]
100714884: interferon alpha [K05414]
Casp9 (100714954): caspase-9 isoform X1 [K04399; EC 3.4.22.62]
Hspa6 (100715119): heat shock 70 kDa protein 6 [K03283]
Casp7 (100715159): caspase-7 isoform X1 [K04397; EC 3.4.22.60]
Mapk1 (100715180): mitogen-activated protein kinase 1 [K04371; EC 2.7.11.24]
Hspd1 (100715481): LOW QUALITY PROTEIN: 60 kDa heat shock protein, mitochondrial [K04077; EC 5.6.1.7]
Selp (100716162): P-selectin [K06496]
Ikbke (100716187): inhibitor of nuclear factor kappa-B kinase subunit epsilon isoform X1 [K07211; EC 2.7.11.10]
Kras (100716262): GTPase KRas isoform X3 [K07827]
Eif2s1 (100716377): eukaryotic translation initiation factor 2 subunit 1 [K03237]
Pou2f3 (100716380): POU domain, class 2, transcription factor 3 [K09364]
100716684: interferon alpha [K05414]
Plcg1 (100716986): 1-phosphatidylinositol 4,5-bisphosphate phosphodiesterase gamma-1 [K01116; EC 3.1.4.11]
Sele (100716992): LOW QUALITY PROTEIN: E-selectin [K06494]
Camk2b (100717077): calcium/calmodulin-dependent protein kinase type II subunit beta [K04515; EC 2.7.11.17]
Stat3 (100717084): signal transducer and activator of transcription 3 isoform X3 [K04692]
Cdc42 (100717195): cell division control protein 42 homolog isoform X2 [K04393]
100717205: heat shock 70 kDa protein 1B [K03283]
100717234: interferon alpha [K05414]
100717481: heat shock 70 kDa protein 1-like [K03283]
Ticam1 (100717594): TIR domain-containing adapter molecule 1 [K05842]
Tlr2 (100717682): toll-like receptor 2 [K10159]
100717707: interferon alpha [K05414]
Tab2 (100717911): TGF-beta-activated kinase 1 and MAP3K7-binding protein 2 [K04404]
Icam1 (100717967): LOW QUALITY PROTEIN: intercellular adhesion molecule 1 [K06490]
Map3k7 (100718100): mitogen-activated protein kinase kinase kinase 7 isoform X1 [K04427; EC 2.7.11.25]
Casp3 (100718309): caspase-3 [K02187; EC 3.4.22.56]
Mapk10 (100718766): mitogen-activated protein kinase 10 [K04440; EC 2.7.11.24]
100718817: interferon alpha [K05414]
Camk2d (100719406): calcium/calmodulin-dependent protein kinase type II subunit delta isoform X12 [K04515; EC 2.7.11.17]
Xbp1 (100719734): LOW QUALITY PROTEIN: X-box-binding protein 1 [K09027]
Apaf1 (100719903): apoptotic protease-activating factor 1 [K02084]
Akt2 (100719925): RAC-beta serine/threonine-protein kinase [K04456; EC 2.7.11.1]
100720391: interferon alpha [K05414]
Pik3cd (100720622): phosphatidylinositol 4,5-bisphosphate 3-kinase catalytic subunit delta isoform isoform X1 [K00922; EC 2.7.1.153]
Abca1 (100720792): ATP-binding cassette sub-family A member 1 [K05641]
Mib1 (100721079): E3 ubiquitin-protein ligase MIB1 [K10645; EC 2.3.2.27]
100721849: interferon alpha [K05414]
Ppp3r1 (100721882): calcineurin subunit B type 1 [K06268]
Tank (100721939): TRAF family member-associated NF-kappa-B activator [K12650]
Abcg1 (100721963): ATP-binding cassette sub-family G member 1 isoform X2 [K05679]
100722040: interferon alpha [K05414]
Ikbkg (100722308): NF-kappa-B essential modulator isoform X1 [K07210]
Mapk8 (100722333): mitogen-activated protein kinase 8 isoform X2 [K04440; EC 2.7.11.24]
Vcam1 (100722681): LOW QUALITY PROTEIN: vascular cell adhesion protein 1 [K06527]
100722772: interferon alpha [K05414]
Nfatc2 (100722868): nuclear factor of activated T-cells, cytoplasmic 2 [K17332]
Jak2 (100722908): tyrosine-protein kinase JAK2 [K04447; EC 2.7.10.2]
Map3k5 (100722979): LOW QUALITY PROTEIN: mitogen-activated protein kinase kinase kinase 5 [K04426; EC 2.7.11.25]
Nfkbia (100723189): NF-kappa-B inhibitor alpha [K04734]
Mapk14 (100723285): mitogen-activated protein kinase 14 isoform X2 [K04441; EC 2.7.11.24]
Pou2f2 (100723701): LOW QUALITY PROTEIN: POU domain, class 2, transcription factor 2 [K09364]
Hsp90b1 (100723767): endoplasmin isoform X2 [K09487]
Calm2 (100724214): calmodulin [K02183]
Ldlr (100724238): low-density lipoprotein receptor [K12473]
100724240: cytochrome c [K08738]
Akt3 (100724315): LOW QUALITY PROTEIN: RAC-gamma serine/threonine-protein kinase [K04456; EC 2.7.11.1]
Rela (100724366): transcription factor p65 isoform X1 [K04735]
Traf6 (100724447): TNF receptor-associated factor 6 [K03175; EC 2.3.2.27]
Ikbkb (100724538): inhibitor of nuclear factor kappa-B kinase subunit beta isoform X1 [K07209; EC 2.7.11.10]
Tlr4 (100724803): toll-like receptor 4 [K10160]
Irf3 (100724910): LOW QUALITY PROTEIN: interferon regulatory factor 3 [K05411]
Mapk11 (100724974): mitogen-activated protein kinase 11 isoform X1 [K04441; EC 2.7.11.24]
100724988: interferon alpha [K05414]
100725217: caspase-1 [K01370; EC 3.4.22.36]
100725261: interferon alpha [K05414]
Olr1 (100725301): oxidized low-density lipoprotein receptor 1 [K08763]
Ppp3cb (100725315): serine/threonine-protein phosphatase 2B catalytic subunit beta isoform isoform X1 [K04348; EC 3.1.3.16]
Vldlr (100725662): very low-density lipoprotein receptor [K20053]
Mapk3 (100725692): mitogen-activated protein kinase 3 [K04371; EC 2.7.11.24]
100725824: LOW QUALITY PROTEIN: heat shock protein HSP 90-alpha-like [K04079]
Eif2ak3 (100725836): eukaryotic translation initiation factor 2-alpha kinase 3 isoform X1 [K08860; EC 2.7.11.1]
Camk2g (100725858): calcium/calmodulin-dependent protein kinase type II subunit gamma [K04515; EC 2.7.11.17]
Apob (100725937): apolipoprotein B-100 [K14462]
Ncf1 (100726055): neutrophil cytosol factor 1 isoform X1 [K08011]
Map2k3 (100726100): dual specificity mitogen-activated protein kinase kinase 3 [K04432; EC 2.7.12.2]
Ager (100726130): advanced glycosylation end product-specific receptor isoform X3 [K19722]
Nlrp3 (100726352): NACHT, LRR and PYD domains-containing protein 3 [K12800]
Chuk (100726357): inhibitor of nuclear factor kappa-B kinase subunit alpha isoform X1 [K04467; EC 2.7.11.10]
Fas (100726403): tumor necrosis factor receptor superfamily member 6 [K04390]
100726990: interferon alpha [K05414]
Camk2a (100727059): calcium/calmodulin-dependent protein kinase type II subunit alpha isoform X2 [K04515; EC 2.7.11.17]
Mib2 (100727066): LOW QUALITY PROTEIN: E3 ubiquitin-protein ligase MIB2 [K10645; EC 2.3.2.27]
Rac1 (100727219): ras-related C3 botulinum toxin substrate 1 isoform X2 [K04392]
Plcb3 (100727662): 1-phosphatidylinositol 4,5-bisphosphate phosphodiesterase beta-3 isoform X1 [K05858; EC 3.1.4.11]
Ppp3cc (100727741): serine/threonine-protein phosphatase 2B catalytic subunit gamma isoform isoform X1 [K04348; EC 3.1.3.16]
Mmp1 (100727966): interstitial collagenase [K01388; EC 3.4.24.7]
Pik3cb (100727986): phosphatidylinositol 4,5-bisphosphate 3-kinase catalytic subunit beta isoform [K00922; EC 2.7.1.153]
100728098: interferon alpha [K05414]
Vav2 (100728155): guanine nucleotide exchange factor VAV2 isoform X1 [K05730]
Bid (100728186): BH3-interacting domain death agonist [K04726]
Calml3 (100728342): calmodulin-like protein 3 [K02183]
Nfatc3 (100728433): LOW QUALITY PROTEIN: nuclear factor of activated T-cells, cytoplasmic 3 [K17333]
Rxra (100728437): retinoic acid receptor RXR-alpha isoform X1 [K08524]
100728479: interferon alpha [K05414]
Src (100728509): proto-oncogene tyrosine-protein kinase Src [K05704; EC 2.7.10.2]
Mmp9 (100728510): matrix metalloproteinase-9 [K01403; EC 3.4.24.35]
100728625: calmodulin-4 [K02183]
Jun (100728775): LOW QUALITY PROTEIN: transcription factor AP-1 [K04448]
Cd40 (100728791): tumor necrosis factor receptor superfamily member 5 [K03160]
Ppp3ca (100728974): serine/threonine-protein phosphatase 2B catalytic subunit alpha isoform [K04348; EC 3.1.3.16]
Mmp3 (100729101): stromelysin-1 [K01394; EC 3.4.24.17]
Pparg (100729138): peroxisome proliferator-activated receptor gamma isoform X1 [K08530]
Ly96 (100729146): lymphocyte antigen 96 isoform X1 [K05400]
100729220: interferon alpha [K05414]
Ncf4 (100729267): neutrophil cytosol factor 4 [K08012]
Mapk13 (100729280): mitogen-activated protein kinase 13 [K04441; EC 2.7.11.24]
Apoa1 (100729378): apolipoprotein A-I [K08757]
Plcb4 (100729394): 1-phosphatidylinositol 4,5-bisphosphate phosphodiesterase beta-4 isoform X1 [K05858; EC 3.1.4.11]
100729464: heat shock 70 kDa protein 1B-like [K03283]
100729712: calmodulin-like [K02183]
Irak4 (100729751): LOW QUALITY PROTEIN: interleukin-1 receptor-associated kinase 4 [K04733; EC 2.7.11.1]
Hsp90ab1 (100729935): heat shock protein HSP 90-beta [K04079]
Nfatc1 (100730044): nuclear factor of activated T-cells, cytoplasmic 1 isoform X4 [K04446]
Nfkb1 (100730075): nuclear factor NF-kappa-B p105 subunit isoform X1 [K02580]
Calml4 (100730149): calmodulin-like protein 4 isoform X1 [K02183]
Cd36 (100730182): platelet glycoprotein 4 [K06259]
Pik3r1 (100730242): LOW QUALITY PROTEIN: phosphatidylinositol 3-kinase regulatory subunit alpha [K02649]
Atf6 (100730337): cyclic AMP-dependent transcription factor ATF-6 alpha [K09054]
100730474: interferon alpha [K05414]
Bcl2l1 (100730495): bcl-2-like protein 1 [K04570]
Plcb1 (100730572): 1-phosphatidylinositol 4,5-bisphosphate phosphodiesterase beta-1 isoform X1 [K05858; EC 3.1.4.11]
Ero1a (100730741): ERO1-like protein alpha [K10950; EC 1.8.4.-]
100730749: LOW QUALITY PROTEIN: caspase-1-like [K01370; EC 3.4.22.36]
Bax (100730890): apoptosis regulator BAX isoform X1 [K02159]
Map2k7 (100731057): dual specificity mitogen-activated protein kinase kinase 7 isoform X2 [K04431; EC 2.7.12.2]
Hspa5 (100731108): 78 kDa glucose-regulated protein [K09490; EC 5.6.1.10]
Lbp (100731373): lipopolysaccharide-binding protein [K05399]
Map2k6 (100731419): dual specificity mitogen-activated protein kinase kinase 6 isoform X1 [K04433; EC 2.7.12.2]
100731649: cytochrome c [K08738]
Rxrg (100731736): retinoic acid receptor RXR-gamma isoform X1 [K08526]
Tbk1 (100731956): serine/threonine-protein kinase TBK1 isoform X2 [K05410; EC 2.7.11.10]
100732048: cytochrome b-245 light chain isoform X1 [K08009]
Apoa4 (100732215): apolipoprotein A-IV [K08760]
Atf4 (100732296): cyclic AMP-dependent transcription factor ATF-4 [K04374]
Tirap (100732763): toll/interleukin-1 receptor domain-containing adapter protein [K05403]
Rxrb (100732959): retinoic acid receptor RXR-beta isoform X2 [K08525]
Tlr6 (100733137): toll-like receptor 6 [K10169]
Traf2 (100733145): TNF receptor-associated factor 2 isoform X2 [K03173; EC 2.3.2.27]
Ncf2 (100733153): neutrophil cytosol factor 2 [K08010]
100733235: cytochrome c [K08738]
100733284: interferon beta [K05415]
Bcl2 (100733337): LOW QUALITY PROTEIN: apoptosis regulator Bcl-2 [K02161]
Hsp90aa1 (100733372): heat shock protein HSP 90-alpha [K04079]
Myd88 (100733381): myeloid differentiation primary response protein MyD88 [K04729]
Ern1 (100733391): serine/threonine-protein kinase/endoribonuclease IRE1 [K08852; EC 2.7.11.1, 3.1.26.-]
Rhoa (100733542): transforming protein RhoA [K04513]
Cd40lg (100733664): CD40 ligand [K03161]
Map2k4 (100733674): dual specificity mitogen-activated protein kinase kinase 4 [K04430; EC 2.7.12.2]
Pik3r2 (100734044): phosphatidylinositol 3-kinase regulatory subunit beta [K02649]
Rap1b (100734094): ras-related protein Rap-1b [K07836]
100734117: interferon alpha [K05414]
Bad (100734151): bcl2-associated agonist of cell death isoform X2 [K02158]
100734169: interferon alpha [K05414]
Pik3r3 (100734206): phosphatidylinositol 3-kinase regulatory subunit gamma isoform X1 [K02649]
100734449: interferon beta [K05415]
Il18 (100734451): interleukin-18 [K05482]
Traf3 (100734492): TNF receptor-associated factor 3 isoform X2 [K03174]
Tnfsf10 (100734497): tumor necrosis factor ligand superfamily member 10 [K04721]
Calm1 (100734544): calmodulin-1 [K02183]
100734858: apoptosis-associated speck-like protein containing a CARD [K12799]
Nfe2l2 (100734862): nuclear factor erythroid 2-related factor 2 isoform X1 [K05638]
100734903: C-C motif chemokine 3 [K05408]
Hras (100735038): GTPase HRas isoform X1 [K02833]
Pik3ca (100735084): LOW QUALITY PROTEIN: phosphatidylinositol 4,5-bisphosphate 3-kinase catalytic subunit alpha isoform [K00922; EC 2.7.1.153]
Pdpk1 (100735138): 3-phosphoinositide-dependent protein kinase 1 [K06276; EC 2.7.11.1]
Irak1 (100735146): interleukin-1 receptor-associated kinase 1 isoform X1 [K04730; EC 2.7.11.1]
100735187: C-C motif chemokine 3 [K05408]
Cd14 (100735312): LOW QUALITY PROTEIN: monocyte differentiation antigen CD14 [K04391]
Hspa4 (100735343): heat shock 70 kDa protein 4 [K09489]
Tab1 (100735373): TGF-beta-activated kinase 1 and MAP3K7-binding protein 1 [K04403]
Nox1 (100735465): NADPH oxidase 1 isoform X2 [K08008]
Cybb (100735552): cytochrome b-245 heavy chain [K21421; EC 1.-.-.-]
100735600: interferon alpha [K05414]
Pou2f1 (100735919): POU domain, class 2, transcription factor 1 isoform X2 [K09364]
Ddit3 (101787388): DNA damage-inducible transcript 3 protein [K04452]
101787877: tumor necrosis factor receptor superfamily member 10A/B [K04722]
Irf7 (101788200): interferon regulatory factor 7 isoform X1 [K09447]
Ticam2 (101788890): TIR domain-containing adapter molecule 2 [K05409]
106027640: C-C motif chemokine 2 [K14624]
Il6 (106027696): interleukin-6 [K05405]
Calml6 (106027819): LOW QUALITY PROTEIN: calmodulin-like protein 6 [K02183]
Ppp3r2 (106027879): calcineurin subunit B type 2 [K06268]
Ifnb1 (111757491): interferon beta [K05415]

Compounds on the reference map, across all species:
Hydrogen peroxide; Calcium cation; Cholesterol; Lipopolysaccharide; Triacylglycerol; Superoxide; Phospholipid; D-myo-Inositol 1,4,5-trisphosphate; Cholesterol ester; Phosphatidylinositol-3,4,5-trisphosphate; [Protein]-N(epsilon)-(carboxymethyl)lysine; [Protein]-N(epsilon)-(carboxyethyl)lysine; [Protein]-pyrraline; [Protein]-pentosidine

Diseases:
Atherosclerosis (H02505)

Related pathways:
Calcium signaling pathway; p53 signaling pathway; Protein processing in endoplasmic reticulum; PI3K-Akt signaling pathway; Apoptosis; Toll-like receptor signaling pathway; NOD-like receptor signaling pathway; TNF signaling pathway; Leukocyte transendothelial migration; Fat digestion and absorption; Cholesterol metabolism; Fluid shear stress and atherosclerosis
